Organism: Erigeron canadensis
Source: MapMan bin assignment (PLAZA 5.0)

Genes assigned to this bin (2):
- ECA236G1932
- ECA248G3736

MapMan bin: Cellular respiration > oxidative phosphorylation > cytochrome c oxidase complex > accessory assembly components > metallochaperone component HCC/SCO1
Identifier: 2.4.5.2.9
Parent bin: Cellular respiration > oxidative phosphorylation > cytochrome c oxidase complex > accessory assembly components
